Tricarboxylic acid cycle in Panthera tigris altaica

Class: Carbohydrate metabolism. Proteins placed by automatic annotation (unreviewed entries).

Sub-pathway: isocitrate from oxaloacetate
Step 1 of 2: citrate synthase (unknown stereospecificity) (EC 2.3.3.16); citrate (Si)-synthase (EC 2.3.3.1). Genes: ENSPTIG00000012285.1 (A0A8C9JR19)
  oxaloacetate + acetyl-CoA + H2O = citrate + CoA + H(+) [RHEA:16845]
Step 2 of 2: aconitate hydratase (EC 4.2.1.3). Genes: ENSPTIG00000014744.1 (A0A8C9K975)
  citrate = D-threo-isocitrate [RHEA:10336]

Sub-pathway: succinyl-CoA from 2-oxoglutarate (dehydrogenase route)
Step 1 of 1: dihydrolipoyllysine-residue succinyltransferase (EC 2.3.1.61). Genes: ENSPTIG00000015793.1 (A0A8C9KD80)
  N(6)-[(R)-dihydrolipoyl]-L-lysyl-[protein] + succinyl-CoA = N(6)-[(R)-S(8)-succinyldihydrolipoyl]-L-lysyl-[protein] + CoA [RHEA:15213]

Sub-pathway: succinate from succinyl-CoA (ligase route)
Step 1 of 1: succinate--CoA ligase (ADP-forming) (EC 6.2.1.5). Genes: SUCLA2 (A0A8C9MDH2)
  succinate + ATP + CoA = succinyl-CoA + ADP + phosphate [RHEA:17661]
Step 1 of 1: succinate--CoA ligase (ADP-forming) (EC 6.2.1.5); succinate--CoA ligase (GDP-forming) (EC 6.2.1.4). Genes: SUCLG1 (A0A8C9J4J3)
  succinate + ATP + CoA = succinyl-CoA + ADP + phosphate [RHEA:17661]
  GTP + succinate + CoA = succinyl-CoA + GDP + phosphate [RHEA:22120]
Step 1 of 1: succinate--CoA ligase (GDP-forming) (EC 6.2.1.4). Genes: SUCLG2 (A0A8C9KLP5), ENSPTIG00000021434.1 (A0A8C9KQ15)
  GTP + succinate + CoA = succinyl-CoA + GDP + phosphate [RHEA:22120]

Sub-pathway: fumarate from succinate (eukaryal route)
Step 1 of 1: succinate dehydrogenase (EC 1.3.5.1). Genes: SDHB (W6FSU0)
  a quinone + succinate = fumarate + a quinol [RHEA:40523]
  (R)-malate + a quinone = enol-oxaloacetate + a quinol [RHEA:79827]
  (S)-malate + a quinone = enol-oxaloacetate + a quinol [RHEA:79831]
Step 1 of 1: succinate dehydrogenase (EC 1.3.5.1). Genes: ENSPTIG00000016345.1 (A0A8C9KMA6)
  a quinone + succinate = fumarate + a quinol [RHEA:40523]
  (S)-malate + a quinone = enol-oxaloacetate + a quinol [RHEA:79831]
  (R)-malate + a quinone = enol-oxaloacetate + a quinol [RHEA:79827]
Step 1 of 1: succinate dehydrogenase (EC 1.3.5.1). Genes: ENSPTIG00000006463.1 (A0A8C9M2N1)
  a quinone + succinate = fumarate + a quinol [RHEA:40523]
  (S)-malate + a quinone = enol-oxaloacetate + a quinol [RHEA:79831]
  (R)-malate + a quinone = enol-oxaloacetate + a quinol [RHEA:79827]
  a ubiquinone + succinate = a ubiquinol + fumarate [RHEA:13713]
Step 1 of 1: succinate dehydrogenase (EC 1.3.5.1). Genes: ENSPTIG00000006463.1 (A0A8C9JHB2)
  (R)-malate + a quinone = enol-oxaloacetate + a quinol [RHEA:79827]
  (S)-malate + a quinone = enol-oxaloacetate + a quinol [RHEA:79831]
  a ubiquinone + succinate = a ubiquinol + fumarate [RHEA:13713]

Sub-pathway: (S)-malate from fumarate
Step 1 of 1: fumarate hydratase (EC 4.2.1.2). Genes: ENSPTIG00000012588.1 (A0A8C9JUU2)
  (S)-malate = fumarate + H2O [RHEA:12460]
